Organism: Quercus lobata
Source: MapMan bin assignment (PLAZA 5.0)

Genes assigned to this bin (1):
- LOC115980076 (AP-2 complex subunit alpha-1-like)

MapMan bin: Vesicle trafficking > post-Golgi trafficking > clathrin coated vesicle (CCV) machinery > AP-2 cargo adaptor complex > large subunit alpha (AP2A)
Identifier: 22.3.1.3.1
Parent bin: Vesicle trafficking > post-Golgi trafficking > clathrin coated vesicle (CCV) machinery > AP-2 cargo adaptor complex
